# Protein modification > phosphorylation > TKL protein kinase superfamily > protein kinase (PERK)

Organism: Allium sativum
Source: MapMan bin assignment (PLAZA 5.0)

Genes assigned to this bin (11):
Asa0G02993, Asa1G00263, Asa1G04108, Asa3G03582, Asa4G05761, Asa4G05967, Asa5G01338, Asa5G01339, Asa6G03260, Asa8G01009, Asa8G03865

Identifier: 18.4.1.22
Parent bin: Protein modification > phosphorylation > TKL protein kinase superfamily
